Organism: Fragaria vesca
Source: MapMan bin assignment (PLAZA 5.0)

Centromeric cohesion protection factor (4):
FvH4_7g05360, FvH4_7g18390, FvH4_1g25900, FvH4_3g30760

Separase (2):
FvH4_3g35420, FvH4_5g29930

MapMan bin: Cell cycle organisation > mitosis and meiosis > sister chromatid separation > cohesin dissociation
Identifier: 13.3.4.4
Parent bin: Cell cycle organisation > mitosis and meiosis > sister chromatid separation
Child terms with annotated genes: Cell cycle organisation > mitosis and meiosis > sister chromatid separation > cohesin dissociation > centromeric cohesion protection factor (SGO) (4); Cell cycle organisation > mitosis and meiosis > sister chromatid separation > cohesin dissociation > separase (ESP1) (2)
